DNA replication in Blattabacterium cuenoti STAT

Class: Genetic information processing. Proteins placed by automatic annotation (unreviewed entries).

Other members. Genes: nrdB (STAT_134, A0A224AJJ4)
